Pathway: Methane metabolism - Shewanella aegiceratis
KEGG pathway saeg00680
Organism: Shewanella aegiceratis (Prokaryotes > Bacteria > other Gammaproteobacteria > Shewanella)
Genes are placed on KEGG's reference pathway by orthology. The organism may not use every step.
Class: Metabolism > Energy metabolism

[Serine biosynthesis, glycerate-3P => serine (module M00020, complete in this genome)]
1) 3-Phospho-D-glycerate => 3-Phosphonooxypyruvate. 3-Phospho-D-glycerate + NAD+ <=> 3-Phosphonooxypyruvate + NADH + H+ (R01513, EC 1.1.1.95). Catalysed by D-3-phosphoglycerate dehydrogenase / 2-oxoglutarate reductase: serA (K0H80_16335).
2) 3-Phosphonooxypyruvate => O-Phospho-L-serine. O-Phospho-L-serine + 2-Oxoglutarate <=> 3-Phosphonooxypyruvate + L-Glutamate (R04173, EC 2.6.1.52). Catalysed by phosphoserine aminotransferase: serC (K0H80_09915).
3) O-Phospho-L-serine => L-Serine. O-Phospho-L-serine + H2O <=> L-Serine + Orthophosphate (R00582, EC 3.1.3.3). Catalysed by phosphoserine phosphatase: serB (K0H80_14350).

[Formaldehyde assimilation, serine pathway (module M00346, partly present)]
1) Glycine => L-Serine. 5,10-Methylenetetrahydrofolate + Glycine + H2O <=> Tetrahydrofolate + L-Serine (R00945, EC 2.1.2.1). Catalysed by glycine hydroxymethyltransferase: K0H80_05915.
2) L-Serine => Hydroxypyruvate. L-Serine + Glyoxylate <=> Hydroxypyruvate + Glycine (R00588, EC 2.6.1.45). Catalysed by alanine-glyoxylate transaminase / serine-glyoxylate transaminase / serine-pyruvate transaminase: K0H80_01465.
3) Hydroxypyruvate => D-Glycerate. D-Glycerate + NAD+ <=> Hydroxypyruvate + NADH + H+ (R01388, EC 1.1.1.29). Catalysed by glycerate dehydrogenase: K0H80_04490.
4) D-Glycerate => 2-Phospho-D-glycerate. Reaction R08572. No gene is listed for this step.
5) 2-Phospho-D-glycerate <=> Phosphoenolpyruvate. 2-Phospho-D-glycerate <=> Phosphoenolpyruvate + H2O (R00658, EC 4.2.1.11). Catalysed by enolase 1/2/3: eno (K0H80_06015).
6) Phosphoenolpyruvate => Oxaloacetate. Orthophosphate + Oxaloacetate <=> H2O + Phosphoenolpyruvate + CO2 (R00345, EC 4.1.1.31). Catalysed by phosphoenolpyruvate carboxylase: ppc (K0H80_01055).
7) Oxaloacetate => (S)-Malate. (S)-Malate + NAD+ <=> Oxaloacetate + NADH + H+ (R00342, EC 1.1.1.37). Catalysed by malate dehydrogenase: mdh (K0H80_04390).
8) (S)-Malate => L-Malyl-CoA. Reaction R01256. No gene is listed for this step.
9) L-Malyl-CoA => Glyoxylate. Reaction R00473. No gene is listed for this step.
10) Glyoxylate => Glycine. Reaction R00588 (K0H80_01465), as in step 2 of module M00346.

[Formaldehyde assimilation, xylulose monophosphate pathway (module M00344, partly present)]
1) Formaldehyde => Glycerone. Reaction R01440. No gene is listed for this step.
2) Glycerone => Glycerone phosphate. Reaction R01011. No gene is listed for this step.
3) Glycerone phosphate <=> D-Fructose 1,6-bisphosphate. D-Fructose 1,6-bisphosphate <=> Glycerone phosphate + D-Glyceraldehyde 3-phosphate (R01068, EC 4.1.2.13). Catalysed by fructose-bisphosphate aldolase, class II: fba (K0H80_03830).
4) D-Fructose 1,6-bisphosphate => D-Fructose 6-phosphate. D-Fructose 1,6-bisphosphate + H2O <=> D-Fructose 6-phosphate + Orthophosphate (R00762, EC 3.1.3.11). Catalysed by fructose-1,6-bisphosphatase I: K0H80_03930.

[Further reactions]
Acetate <=> Acetyl phosphate. ATP + Acetate <=> ADP + Acetyl phosphate (R00315, EC 2.7.2.1). Catalysed by acetate kinase: ackA (K0H80_12225).
Acetyl phosphate <=> Acetyl-CoA. Acetyl-CoA + Orthophosphate <=> CoA + Acetyl phosphate (R00230, EC 2.3.1.8). Catalysed by phosphate acetyltransferase: pta (K0H80_12230).
Acetate <=> Acetyl-CoA. ATP + Acetate + CoA <=> AMP + Diphosphate + Acetyl-CoA (R00235, EC 6.2.1.1). Catalysed by acetyl-CoA synthetase: acs (K0H80_07815).
(2R)-3-Sulfolactate => 3-Sulfopyruvate. (2R)-3-Sulfolactate + NAD+ <=> 3-Sulfopyruvate + NADH + H+ (R07136, EC 1.1.1.37). Catalysed by malate dehydrogenase: mdh.
L-Serine => 5,10-Methylenetetrahydromethanopterin. L-Serine + 5,6,7,8-Tetrahydromethanopterin <=> 5,10-Methylenetetrahydromethanopterin + Glycine + H2O (R09099, EC 2.1.2.1). Catalysed by glycine hydroxymethyltransferase: K0H80_05915.
2-Phospho-D-glycerate <=> 3-Phospho-D-glycerate (R01518, EC 5.4.2.12). Catalysed by 2,3-bisphosphoglycerate-independent phosphoglycerate mutase: gpmM (K0H80_19480).
Formate => CO2. Formate + NAD+ <=> H+ + CO2 + NADH (R00519, EC 1.17.1.9). Catalysed by formate dehydrogenase major subunit: K0H80_00285, K0H80_00305, fdhF (K0H80_04105); formate dehydrogenase iron-sulfur subunit: fdh3B (K0H80_00290), fdh3B (K0H80_00310); formate dehydrogenase subunit gamma: K0H80_00295, K0H80_00315, K0H80_01255.
Pyruvate => Phosphoenolpyruvate. ATP + Pyruvate + H2O <=> AMP + Phosphoenolpyruvate + Orthophosphate (R00199, EC 2.7.9.2). Catalysed by pyruvate, water dikinase: ppsA (K0H80_07895).
S-(Hydroxymethyl)glutathione => S-Formylglutathione. S-(Hydroxymethyl)glutathione + NAD+ <=> S-Formylglutathione + NADH + H+ (R06983, EC 1.1.1.284). Catalysed by S-(hydroxymethyl)glutathione dehydrogenase / alcohol dehydrogenase: K0H80_07850.
S-Formylglutathione => Formate. S-Formylglutathione + H2O <=> Formate + Glutathione (R00527, EC 3.1.2.12). Catalysed by S-formylglutathione hydrolase: fghA (K0H80_07855).
Methylamine => N-Methyl-L-glutamate. Methylamine + L-Glutamate <=> Ammonia + N-Methyl-L-glutamate (R01586, EC 2.1.1.21). Catalysed by methylamine---glutamate N-methyltransferase subunit C: K0H80_15290.
Trimethylamine N-oxide => Trimethylamine. Trimethylamine + 2 Ferricytochrome c + H2O <=> Trimethylamine N-oxide + 2 Ferrocytochrome c + 2 H+ (R02560, EC 1.7.2.3). Catalysed by trimethylamine-N-oxide reductase (cytochrome c): torA (K0H80_14290).

[Other genes on the map]
torC (K0H80_14285): pentaheme c-type cytochrome TorC [K03532]
torD (K0H80_14295): molecular chaperone TorD [K03533]

[Modules complete in this genome]
Serine biosynthesis, glycerate-3P => serine (M00020)
